Pathway: Novobiocin biosynthesis - Acidaminococcus fermentans
KEGG pathway afn00401
Organism: Acidaminococcus fermentans (Prokaryotes > Bacteria > other Bacillota > Acidaminococcus)
Projected from a reference pathway through KEGG orthologs, so not all of it need apply to this organism.
Class: Metabolism > Biosynthesis of other secondary metabolites

## Reactions
L-Tyrosine <=> 3-(4-Hydroxyphenyl)pyruvate. L-Tyrosine + 2-Oxoglutarate <=> 3-(4-Hydroxyphenyl)pyruvate + L-Glutamate (R00734, EC 2.6.1.1, 2.6.1.57, 2.6.1.9). Catalysed by aspartate aminotransferase: Acfer_0482; histidinol-phosphate aminotransferase: Acfer_0918; aromatic-amino-acid transaminase: Acfer_0480; aspartate aminotransferase: Acfer_0715.
Prephenate => 3-(4-Hydroxyphenyl)pyruvate. Prephenate + NAD+ <=> 3-(4-Hydroxyphenyl)pyruvate + CO2 + NADH + H+ (R01728, EC 1.3.1.12). Catalysed by prephenate dehydrogenase: Acfer_1612.
